A KEGG organism pathway
Organism: Rathayibacter rathayi (Prokaryotes > Bacteria > Actinomycetota > Rathayibacter)
The steps and any description are KEGG's general ones. This genome's genes are matched to them by orthology.

Genes
- C1O28_08175: undecaprenyl/decaprenyl-phosphate alpha-N-acetylglucosaminyl 1-phosphate transferase [K02851; EC 2.7.8.33, 2.7.8.35]

This pathway is O-Antigen repeat unit biosynthesis - Rathayibacter rathayi.
KEGG pathway rry00542
Class: Metabolism > Glycan biosynthesis and metabolism
